# Peptidoglycan biosynthesis - Haematospirillum jordaniae
KEGG pathway hjo00550
Organism: Haematospirillum jordaniae (Prokaryotes > Bacteria > Alphaproteobacteria > Haematospirillum)
Derived from the reference map by orthology, which does not show that the pathway is active here.
Class: Metabolism > Glycan biosynthesis and metabolism

[Reactions]
  UDP-N-acetyl-alpha-D-glucosamine => UDP-N-acetyl-3-(1-carboxyvinyl)-D-glucosamine. Phosphoenolpyruvate + UDP-N-acetyl-alpha-D-glucosamine <=> UDP-N-acetyl-3-(1-carboxyvinyl)-D-glucosamine + Orthophosphate (R00660, EC 2.5.1.7). Catalysed by UDP-N-acetylglucosamine 1-carboxyvinyltransferase: AY555_06605.
  UDP-N-acetyl-3-(1-carboxyvinyl)-D-glucosamine => UDP-N-acetylmuramate. UDP-N-acetylmuramate + NAD+ <=> UDP-N-acetyl-3-(1-carboxyvinyl)-D-glucosamine + NADH + H+ (R03191, EC 1.3.1.98). Catalysed by UDP-N-acetylmuramate dehydrogenase: AY555_06095.
  UDP-N-acetylmuramate => UDP-N-acetylmuramoyl-L-alanine. ATP + UDP-N-acetylmuramate + L-Alanine <=> ADP + Orthophosphate + UDP-N-acetylmuramoyl-L-alanine (R03193, EC 6.3.2.8). Catalysed by UDP-N-acetylmuramate--alanine ligase: murC (AY555_06100).
  UDP-N-acetylmuramoyl-L-alanine => UDP-N-acetylmuramoyl-L-alanyl-D-glutamate. ATP + UDP-N-acetylmuramoyl-L-alanine + D-Glutamate <=> ADP + Orthophosphate + UDP-N-acetylmuramoyl-L-alanyl-D-glutamate (R02783, EC 6.3.2.9). Catalysed by UDP-N-acetylmuramoylalanine--D-glutamate ligase: AY555_06115.
  UDP-N-acetylmuramoyl-L-alanyl-gamma-D-glutamyl-L-lysine + D-Alanyl-D-alanine => UDPMurNAc(oyl-L-Ala-D-gamma-Glu-L-Lys-D-Ala-D-Ala). ATP + UDP-N-acetylmuramoyl-L-alanyl-gamma-D-glutamyl-L-lysine + D-Alanyl-D-alanine <=> ADP + Orthophosphate + UDPMurNAc(oyl-L-Ala-D-gamma-Glu-L-Lys-D-Ala-D-Ala) (R04573, EC 6.3.2.10). Catalysed by UDP-N-acetylmuramoyl-tripeptide--D-alanyl-D-alanine ligase: AY555_06125.
  UDPMurNAc(oyl-L-Ala-D-gamma-Glu-L-Lys-D-Ala-D-Ala) + di-trans,poly-cis-Undecaprenyl phosphate => MurAc(oyl-L-Ala-D-gamma-Glu-L-Lys-D-Ala-D-Ala)-diphospho-undecaprenol. UDPMurNAc(oyl-L-Ala-D-gamma-Glu-L-Lys-D-Ala-D-Ala) + di-trans,poly-cis-Undecaprenyl phosphate <=> UMP + MurAc(oyl-L-Ala-D-gamma-Glu-L-Lys-D-Ala-D-Ala)-diphospho-undecaprenol (R05629, EC 2.7.8.13). Catalysed by phospho-N-acetylmuramoyl-pentapeptide-transferase: mraY (AY555_06120).
  MurAc(oyl-L-Ala-D-gamma-Glu-L-Lys-D-Ala-D-Ala)-diphospho-undecaprenol => Undecaprenyl-diphospho-N-acetylmuramoyl-(N-acetylglucosamine)-L-alanyl-gamma-D-glutamyl-L-lysyl-D-alanyl-D-alanine. MurAc(oyl-L-Ala-D-gamma-Glu-L-Lys-D-Ala-D-Ala)-diphospho-undecaprenol + UDP-N-acetyl-alpha-D-glucosamine <=> Undecaprenyl-diphospho-N-acetylmuramoyl-(N-acetylglucosamine)-L-alanyl-gamma-D-glutamyl-L-lysyl-D-alanyl-D-alanine + UDP (R05662, EC 2.4.1.227). Catalysed by UDP-N-acetylglucosamine--N-acetylmuramyl-(pentapeptide) pyrophosphoryl-undecaprenol N-acetylglucosamine transferase: AY555_06105.
  UDP-N-acetylmuramoyl-L-alanyl-D-glutamate => UDP-N-acetylmuramoyl-L-alanyl-gamma-D-glutamyl-meso-2,6-diaminopimelate. ATP + UDP-N-acetylmuramoyl-L-alanyl-D-glutamate + meso-2,6-Diaminoheptanedioate <=> ADP + Orthophosphate + UDP-N-acetylmuramoyl-L-alanyl-gamma-D-glutamyl-meso-2,6-diaminopimelate (R02788, EC 6.3.2.13). Catalysed by UDP-N-acetylmuramoyl-L-alanyl-D-glutamate--2,6-diaminopimelate ligase: AY555_06130.
  UDP-N-acetylmuramoyl-L-alanyl-gamma-D-glutamyl-meso-2,6-diaminopimelate + D-Alanyl-D-alanine => UDP-N-acetylmuramoyl-L-alanyl-D-glutamyl-6-carboxy-L-lysyl-D-alanyl-D-alanine. ATP + UDP-N-acetylmuramoyl-L-alanyl-gamma-D-glutamyl-meso-2,6-diaminopimelate + D-Alanyl-D-alanine <=> ADP + Orthophosphate + UDP-N-acetylmuramoyl-L-alanyl-D-glutamyl-6-carboxy-L-lysyl-D-alanyl-D-alanine (R04617, EC 6.3.2.10). Catalysed by UDP-N-acetylmuramoyl-tripeptide--D-alanyl-D-alanine ligase: AY555_06125.
  UDP-N-acetylmuramoyl-L-alanyl-D-glutamyl-6-carboxy-L-lysyl-D-alanyl-D-alanine + di-trans,poly-cis-Undecaprenyl phosphate => Undecaprenyl-diphospho-N-acetylmuramoyl-L-alanyl-D-glutamyl-meso-2,6-diaminopimeloyl-D-alanyl-D-alanine. UDP-N-acetylmuramoyl-L-alanyl-D-glutamyl-6-carboxy-L-lysyl-D-alanyl-D-alanine + di-trans,poly-cis-Undecaprenyl phosphate <=> UMP + Undecaprenyl-diphospho-N-acetylmuramoyl-L-alanyl-D-glutamyl-meso-2,6-diaminopimeloyl-D-alanyl-D-alanine (R05630, EC 2.7.8.13). Catalysed by phospho-N-acetylmuramoyl-pentapeptide-transferase: mraY.
  Undecaprenyl-diphospho-N-acetylmuramoyl-L-alanyl-D-glutamyl-meso-2,6-diaminopimeloyl-D-alanyl-D-alanine => Undecaprenyl-diphospho-N-acetylmuramoyl-(N-acetylglucosamine)-L-alanyl-D-glutamyl-meso-2,6-diaminopimeloyl-D-alanyl-D-alanine. Undecaprenyl-diphospho-N-acetylmuramoyl-L-alanyl-D-glutamyl-meso-2,6-diaminopimeloyl-D-alanyl-D-alanine + UDP-N-acetyl-alpha-D-glucosamine <=> Undecaprenyl-diphospho-N-acetylmuramoyl-(N-acetylglucosamine)-L-alanyl-D-glutamyl-meso-2,6-diaminopimeloyl-D-alanyl-D-alanine + UDP (R05032, EC 2.4.1.227). Catalysed by UDP-N-acetylglucosamine--N-acetylmuramyl-(pentapeptide) pyrophosphoryl-undecaprenol N-acetylglucosamine transferase: AY555_06105.
  UDP-N-acetyl-3-(1-carboxyvinyl)-D-glucosamine => UDP-N-acetylmuramate. UDP-N-acetylmuramate + NADP+ <=> UDP-N-acetyl-3-(1-carboxyvinyl)-D-glucosamine + NADPH + H+ (R03192, EC 1.3.1.98). Catalysed by UDP-N-acetylmuramate dehydrogenase: AY555_06095.
  D-Alanine <=> D-Alanyl-D-alanine. ATP + 2 D-Alanine <=> ADP + Orthophosphate + D-Alanyl-D-alanine (R01150, EC 6.3.2.4). Catalysed by D-alanine-D-alanine ligase: AY555_06090.
  trans,trans-Farnesyl diphosphate => di-trans,poly-cis-Undecaprenyl diphosphate. trans,trans-Farnesyl diphosphate + 8 Isopentenyl diphosphate <=> di-trans,poly-cis-Undecaprenyl diphosphate + 8 Diphosphate (R06447, EC 2.5.1.31). Catalysed by undecaprenyl diphosphate synthase: AY555_07770.
  di-trans,poly-cis-Undecaprenyl diphosphate => di-trans,poly-cis-Undecaprenyl phosphate. di-trans,poly-cis-Undecaprenyl diphosphate + H2O <=> di-trans,poly-cis-Undecaprenyl phosphate + Orthophosphate (R05627, EC 3.6.1.27). Catalysed by undecaprenyl-diphosphatase: AY555_07630.

[Other genes on the map]
  AY555_04375: hypothetical protein [K05366; EC 2.4.99.28, 3.4.16.4]
  AY555_06220: penicillin-binding protein [K05366; EC 2.4.99.28, 3.4.16.4]
  AY555_06110: cell division protein FtsW [K03588; EC 2.4.99.28]
  AY555_05965: rod shape-determining protein RodA [K05837; EC 2.4.99.28]
  AY555_05960: penicillin-binding protein 2 [K05515; EC 3.4.16.4]
  AY555_06135: penicillin-binding protein [K03587; EC 3.4.16.4]
  AY555_08450: D-alanyl-D-alanine carboxypeptidase [K07258; EC 3.4.16.4]
  AY555_08965: hypothetical protein [K07259; EC 3.4.16.4, 3.4.21.-]
